RNA biosynthesis > transcriptional regulation > transcription factor (ARR-B)
Allium sativum, MapMan bin assignment (PLAZA 5.0)

Identifier: 15.5.23
Parent bin: RNA biosynthesis > transcriptional regulation

Genes assigned to this bin (13):
Asa0G01969, Asa0G03192, Asa1G04087, Asa2G00056, Asa3G01992, Asa4G03042, Asa5G01050, Asa5G02216, Asa5G06070, Asa6G01665, Asa7G03386, Asa7G05456, Asa7G07639
